Histidine metabolism in Thermobrachium celere DSM 8682
Subsystem of EMBL GEMs Thermobrachium celere DSM 8682, a genome-scale metabolic model of Thermobrachium celere DSM 8682. It holds 5 reactions and 6 genes.
The model file names no subsystems; reactions are grouped by the subsystem or pathway that their identifiers have in BiGG, VMH, KEGG or MetaCyc, so a group may be only a fragment of its pathway.

1. Allantoate amidinohydrolase  reversible, EC 3.5.3.4
   Allantoate + H2O ⇌ (-)-Ureidoglycolate + Urea  (cytosol)

2. Histidase r, EC 4.3.1.3
   L-Histidine → Ammonium + Urocanate  (cytosol)
   Genes: WP_018661207.1

3. Urocanase, EC 4.2.1.49
   H2O + Urocanate → 4-Imidazolone-5-propanoate  (cytosol)
   Genes: WP_018661208.1

4. Imidazolonepropionase, EC 3.5.2.7
   H2O + 4-Imidazolone-5-propanoate → H+ + N-Formimidoyl-L-glutamate  (cytosol)
   Genes: WP_018660710.1 or WP_040683889.1

5. Phosphoribosylpyrophosphate synthetase, EC 2.7.6.1
   ATP + Alpha-D-Ribose 5-phosphate ⇌ AMP + H+ + 5-Phospho-alpha-D-ribose 1-diphosphate  (cytosol)
   Genes: WP_018664327.1 or WP_084739260.1